UDP-alpha-D-glucuronate biosynthesis in Candidatus Sodalis pierantonii str. SOPE

Class: Nucleotide-sugar biosynthesis. Proteins placed by automatic annotation (unreviewed entries).

Sub-pathway: UDP-alpha-D-glucuronate from UDP-alpha-D-glucose
Step 1 of 1: UDP-glucose 6-dehydrogenase (EC 1.1.1.22). Genes: udg (SOPEG_1450, W0HIN9)
  UDP-alpha-D-glucose + 2 NAD(+) + H2O = UDP-alpha-D-glucuronate + 2 NADH + 3 H(+) [RHEA:23596]
